One subsystem of 1217713.3 (emmamglass/ProbioticsAndWomensHealth), a genome-scale metabolic model of Acinetobacter proteolyticus: 7 reactions and 16 genes.
The model file names no subsystems; reactions are grouped by the subsystem or pathway that their identifiers have in BiGG, VMH, KEGG or MetaCyc, so a group may be only a fragment of its pathway.
The model names genes by KEGG entries, such as dia:Dtpsy_1592. These are probably homologs, not this organism's own genes.

1. cis-1,3-Dichloropropene chlorohydrolase, EC 3.8.1.5
   cis-1,3-Dichloropropene + H2O <=> cis-3-Chloro-2-propene-1-ol + H+ + Cl-  (cytosol)
   Genes: dia:Dtpsy_1592

2. 1,2-Dichloroethane halidohydrolase, EC 3.8.1.5
   Dutch liquid + H2O <=> 2-Chloroethanol + H+ + Cl-  (cytosol)
   Genes: dia:Dtpsy_1592

3. trans-1,3-Dichloropropene chlorohydrolase, EC 3.8.1.5
   trans-1,3-Dichloropropene + H2O <=> trans-3-Chloro-2-propene-1-ol + H+ + Cl-  (cytosol)
   Genes: dia:Dtpsy_1592

4. cis-3-Chloro-2-propene-1-ol:NAD+ oxidoreductase, EC 1.1.1.1
   NAD + cis-3-Chloro-2-propene-1-ol <=> cis-3-Chloroallyl aldehyde + NADH + H+  (cytosol)
   Genes: ads:FPL17_04755 or bcr:BCAH187_A3528 or reh:H16_B1699 or ads:FPL17_18750 or bcf:bcf_17305 or rpa:RPA2018 or ads:FPL17_06590 or hya:HY04AAS1_1631 or pca:Pcar_2506 or bul:BW21_1944

5. rxn06890, EC 1.2.1.3
   H2O + cis-3-Chloroallyl aldehyde => cis-3-Chloroacrylic acid + 3 H+  (cytosol)
   Genes: bme:BMEII0141 or bxe:Bxe_A0172

6. Reduced Ferredoxin:Acetylene Oxidoreductase (Atp-Hydrolysing), EC 1.18.6.1
   Ethyne + H2O + ATP + H+ + Reducedferredoxin <=> Ethylene + ADP + Phosphate + Oxidizedferredoxin  (cytosol)
   Genes: cct:CC1_26680 or mbak:MSBR3_2678 or taci:TDSAC_1033

7. Chloroacetaldehyde:NAD+ oxidoreductase, EC 1.2.1.-, 1.2.1.3
   2-Chloroethanal + H2O + NAD <=> Chloroacetic acid + NADH + 2 H+  (cytosol)
   Genes: bme:BMEII0141 or bxe:Bxe_A0172

Subsystem: Chloroalkane and chloroalkene degradation